A KEGG organism pathway
Organism: Eubacterium eligens (Prokaryotes > Bacteria > Clostridia > Lachnospira)
The steps and any description are KEGG's general ones. This genome's genes are matched to them by orthology.

Reactions:
  Hexadecanoic acid <=> Palmitoyl-CoA. ATP + Hexadecanoic acid + CoA <=> AMP + Palmitoyl-CoA + Diphosphate (R01280, EC 6.2.1.3). Catalysed by long-chain-fatty-acid---CoA ligase: EUBELI_20330.
  Primary alcohol <=> Aldehyde. Primary alcohol + NAD+ <=> Aldehyde + NADH + H+ (R00623, EC 1.1.1.1). Catalysed by acetaldehyde dehydrogenase / alcohol dehydrogenase: EUBELI_02054.
  Aldehyde <=> Fatty acid. Aldehyde + NAD+ + H2O <=> Fatty acid + NADH + H+ (R00631, EC 1.2.1.3). Catalysed by aldehyde dehydrogenase (NAD+): EUBELI_00427.

Compounds on the reference map, across all species:
CoA; Acetyl-CoA; Aldehyde; Butanoyl-CoA; Palmitoyl-CoA; Fatty acid; Primary alcohol; Acyl-carrier protein; Hexadecanoic acid; Acetoacetyl-CoA; Reduced rubredoxin; Oxidized rubredoxin; Glutarate; Hexadecanal; Glutaryl-CoA; Long-chain fatty acid; 1-Hexadecanol; Crotonoyl-CoA; (S)-3-Hydroxybutanoyl-CoA; Alkane; Lauroyl-CoA; Octanoyl-CoA; Tetradecanoyl-CoA; L-Palmitoylcarnitine; 2-trans-Dodecenoyl-CoA; omega-Hydroxy fatty acid; (R)-3-Hydroxybutanoyl-CoA; alpha-Hydroxy fatty acid; (S)-3-Hydroxyhexadecanoyl-CoA; 3-Oxopalmitoyl-CoA; (S)-3-Hydroxytetradecanoyl-CoA; 3-Oxotetradecanoyl-CoA; (S)-3-Hydroxydodecanoyl-CoA; 3-Oxododecanoyl-CoA; (S)-Hydroxydecanoyl-CoA; 3-Oxodecanoyl-CoA; (S)-3-Hydroxyoctanoyl-CoA; 3-Oxooctanoyl-CoA; (S)-Hydroxyhexanoyl-CoA; 3-Oxohexanoyl-CoA; Hexanoyl-CoA; trans-Hex-2-enoyl-CoA; trans-Hexadec-2-enoyl-CoA; trans-Tetradec-2-enoyl-CoA; Decanoyl-CoA; trans-Dec-2-enoyl-CoA; trans-Oct-2-enoyl-CoA; trans,cis-Lauro-2,6-dienoyl-CoA; cis,cis-3,6-Dodecadienoyl-CoA; Long-chain acyl-[acyl-carrier protein]

The pathway described above: Fatty acid degradation - Eubacterium eligens
KEGG pathway eel00071
Class: Metabolism > Lipid metabolism

Modules complete in this genome:
  beta-Oxidation, acyl-CoA synthesis (M00086)

Related pathways:
  Citrate cycle (TCA cycle); Fatty acid biosynthesis; Fatty acid elongation; Glycerolipid metabolism; Glyoxylate and dicarboxylate metabolism; Butanoate metabolism
